One subsystem of Path2Models BMID000000140588, a genome-scale metabolic model of Frankia sp. (strain EAN1pec): 3 reactions and 7 genes.
The model assigns no subsystems; reactions are grouped by the KEGG pathway of their KEGG reaction, so a group may be only a fragment of its pathway. Arrows are two-way because the pipeline did not curate directions.

reaction | equation | compartment | EC | gene rule | PMID
Urea amidohydrolase | 2 H(+) + urea + H2O <-> CO(2) + 2 NH4(+) | intracellular | 3.5.1.5 | Franean1_5693 or Franean1_5694 or Franean1_5695 or MetaCyc_GHPI_5720_MONOMER or MetaCyc_GHPI_5721_MONOMER or MetaCyc_GHPI_5722_MONOMER | -
4-(ethylamino)-2-hydroxy-6-(isopropylamino)-1,3,5-triazine ethylaminohydrolase | H2O + 4-amino-6-chloro-1,3,5-triazin-2-ol <-> 2 H(+) + ammelide + Cl(-) | intracellular | 3.5.99.3 | Franean1_5674 | -
4-(Ethylamino)-2-hydroxy-6-(isopropylamino)-1,3,5-triazine ethylaminohydrolase | H(+) + 4-ethylamino-6-isopropylamino-1,3,5-triazin-2-ol + H2O <-> N-isopropylammelide + ethylamine | intracellular | 3.5.99.3 | Franean1_5674 | -

Genes: Franean1_5693, Franean1_5694, Franean1_5695, MetaCyc_GHPI_5720_MONOMER, MetaCyc_GHPI_5721_MONOMER, MetaCyc_GHPI_5722_MONOMER, Franean1_5674

Subsystem: Atrazine degradation